A KEGG organism pathway
Organism: Veillonella rodentium (Prokaryotes > Bacteria > other Bacillota > Veillonella)
Derived from the reference map by orthology, which does not show that the pathway is active here.

[Reactions]
- UDP-glucose => UDP-glucuronate. UDP-glucose + H2O + 2 NAD+ <=> UDP-glucuronate + 2 NADH + 2 H+ (R00286, EC 1.1.1.22). Catalysed by UDPglucose 6-dehydrogenase: ugd (44547418_00704).
- UDP-N-acetyl-alpha-D-glucosamine <=> UDP-N-acetyl-D-mannosamine (R00420, EC 5.1.3.14). Catalysed by UDP-N-acetylglucosamine 2-epimerase (non-hydrolysing): mnaA (44547418_01642).
- D-Glucose 1-phosphate <=> UDP-glucose. UTP + D-Glucose 1-phosphate <=> Diphosphate + UDP-glucose (R00289, EC 2.7.7.9). Catalysed by UTP--glucose-1-phosphate uridylyltransferase: gtaB (44547418_00669).
- N-Acetyl-alpha-D-glucosamine 1-phosphate => UDP-N-acetyl-alpha-D-glucosamine. UTP + N-Acetyl-alpha-D-glucosamine 1-phosphate <=> Diphosphate + UDP-N-acetyl-alpha-D-glucosamine (R00416, EC 2.7.7.23). Catalysed by bifunctional UDP-N-acetylglucosamine pyrophosphorylase / glucosamine-1-phosphate N-acetyltransferase: glmU (44547418_00628).

[Other genes on the map]
- galE_1 (44547418_00677): UDP-glucose 4-epimerase [K01784; EC 5.1.3.2]
- galE_2 (44547418_00680): UDP-glucose 4-epimerase [K01784; EC 5.1.3.2]
- glf (44547418_00076): UDP-galactopyranose mutase [K01854; EC 5.4.99.9]
- rfbB_2 (44547418_00703): dTDP-glucose 4,6-dehydratase [K08679; EC 5.1.3.6]

Name of this pathway: O-Antigen nucleotide sugar biosynthesis - Veillonella rodentium
KEGG pathway vrm00541
Class: Metabolism > Glycan biosynthesis and metabolism

[Modules complete in this genome]
- CMP-KDO biosynthesis, ribulose-5P => CMP-KDO (M00063)
- ADP-LDmanHep biosynthesis, sedoheptulose-7P => ADP-LDmanHep (M00064)
